One subsystem of EMBL GEMs Herbaspirillum autotrophicum IAM 14942, a genome-scale metabolic model of Herbaspirillum autotrophicum IAM 14942: 31 reactions and 21 genes.
The model file names no subsystems; reactions are grouped by the subsystem or pathway that their identifiers have in BiGG, VMH, KEGG or MetaCyc, so a group may be only a fragment of its pathway.

1. Murein D,D-endopeptidase (murein5px4p) (periplasm)
   H2O + Two disacharide linked murein units, pentapeptide crosslinked tetrapeptide (A2pm->D-ala) (middle of chain) → Two linked disacharide pentapeptide and tetrapeptide murein units (uncrosslinked, middle of chain)  (periplasm)
   Genes: WP_050462691.1 or WP_050465798.1

2. Murein D,D-endopeptidase (murein4px4px4p) (periplasm)
   H2O + Three disacharide linked murein units (tetrapeptide crosslinked tetrapeptide (A2pm->D-ala) & tetrapeptide corsslinked tetrapeptide (A2pm->D-ala)) (middle of chain) → Three disacharide linked murein units (tetrapeptide crosslinked tetrapeptide (A2pm->D-ala), one uncrosslinked tetrapaptide) (middle of chain)  (periplasm)
   Genes: WP_050462691.1 or WP_050465798.1

3. Murein lytic transglycosylase (murein4px4p4p) (periplasm)
   Three disacharide linked murein units (tetrapeptide crosslinked tetrapeptide (A2pm->D-ala), one uncrosslinked tetrapaptide) (middle of chain) → N-Acetyl-D-glucosamine(anhydrous)N-Acetylmuramyl-tetrapeptide + Two disacharide linked murein units, tetrapeptide corsslinked tetrapeptide (A2pm->D-ala) (middle of chain)  (periplasm)
   Genes: WP_050462773.1 or WP_050463344.1 or WP_050464431.1 or WP_050464558.1 or WP_083438853.1 or WP_083438860.1

4. N-Acetyl-D-glucosamine(anhydrous)N-Acetylmuramyl-tetrapeptide amidase (periplasm)
   N-Acetyl-D-glucosamine(anhydrous)N-Acetylmuramyl-tetrapeptide + H2O → L-alanine-D-glutamate-meso-2,6-diaminoheptanedioate-D-alanine + N-Acetyl-D-glucosamine(anhydrous)N-Acetylmuramic acid  (periplasm)
   Genes: WP_050462408.1

5. Tetrapeptide (LalaDgluMdapDala) transport via ABC system (periplasm)
   ATP [cytosol] + H2O [cytosol] + L-alanine-D-glutamate-meso-2,6-diaminoheptanedioate-D-alanine [periplasm] → L-alanine-D-glutamate-meso-2,6-diaminoheptanedioate-D-alanine [cytosol] + ADP [cytosol] + H+ [cytosol] + Phosphate [cytosol]

6. Tetrapeptide L,D-carboxypeptidase
   L-alanine-D-glutamate-meso-2,6-diaminoheptanedioate-D-alanine + H2O → L-alanine-D-glutamate-meso-2,6-diaminoheptanedioate + D-Alanine  (cytosol)
   Genes: WP_050462561.1

7. UDP-N-acetylmuramate:L-alanyl-gamma-D-glutamyl-meso-diaminopimelate ligase
   L-alanine-D-glutamate-meso-2,6-diaminoheptanedioate + ATP + UDP-N-acetylmuramate → ADP + H+ + Phosphate + UDP-N-acetylmuramoyl-L-alanyl-D-gamma-glutamyl-meso-2,6-diaminopimelate  (cytosol)
   Genes: WP_050463236.1

8. UDP-N-acetylmuramate:L-alanyl-gamma-D-glutamyl-meso-diaminopimelate-D-alanine ligase
   L-alanine-D-glutamate-meso-2,6-diaminoheptanedioate-D-alanine + ATP + UDP-N-acetylmuramate → ADP + H+ + Phosphate + UDP-N-acetylmuramoyl-L-alanyl-D-gamma-glutamyl-meso-2,6-diaminopimelate-D-alanine  (cytosol)
   Genes: WP_050463236.1

9. UDP-N-acetylmuramoyl-L-alanyl-D-gamma-glutamyl-meso-2,6-diaminopimelate-D-alanine L,D-carboxypeptidase
   H2O + UDP-N-acetylmuramoyl-L-alanyl-D-gamma-glutamyl-meso-2,6-diaminopimelate-D-alanine → D-Alanine + UDP-N-acetylmuramoyl-L-alanyl-D-gamma-glutamyl-meso-2,6-diaminopimelate  (cytosol)
   Genes: WP_050462561.1

10. GlcNAc-anhMurNAc transport in via proton symport (periplasm)
   N-Acetyl-D-glucosamine(anhydrous)N-Acetylmuramic acid [periplasm] + H+ [periplasm] → N-Acetyl-D-glucosamine(anhydrous)N-Acetylmuramic acid [cytosol] + H+ [cytosol]
   Genes: WP_050464118.1

11. N-Acetyl-D-glucosamine(anhydrous)N-Acetylmuramyl beta -1,4-N-acetylglucosaminidase
   N-Acetyl-D-glucosamine(anhydrous)N-Acetylmuramic acid + H2O → N-Acetyl-D-glucosamine + 1,6-anhydrous-N-Acetylmuramate  (cytosol)
   Genes: WP_050465459.1

12. N-acetylglucosamine kinase, EC 2.7.1.59
   N-Acetyl-D-glucosamine + ATP → N-Acetyl-D-glucosamine 6-phosphate + ADP + H+  (cytosol)

13. 1,6-anhydrous-N-Acetylmuramate kinase
   1,6-anhydrous-N-Acetylmuramate + ATP + H2O → N-acetylmuramate 6-phosphate + ADP + H+  (cytosol)
   Genes: WP_050463228.1

14. GlcNAc-anhMurNAc tetrapeptide transport in via proton symport (periplasm)
   N-Acetyl-D-glucosamine(anhydrous)N-Acetylmuramyl-tetrapeptide [periplasm] + H+ [periplasm] → N-Acetyl-D-glucosamine(anhydrous)N-Acetylmuramyl-tetrapeptide [cytosol] + H+ [cytosol]
   Genes: WP_050464118.1

15. N-Acetyl-D-glucosamine(anhydrous)N-Acetylmuramyl-tetrapeptide amidase
   N-Acetyl-D-glucosamine(anhydrous)N-Acetylmuramyl-tetrapeptide + H2O → L-alanine-D-glutamate-meso-2,6-diaminoheptanedioate-D-alanine + N-Acetyl-D-glucosamine(anhydrous)N-Acetylmuramic acid  (cytosol)
   Genes: WP_050461485.1

16. N-Acetyl-D-glucosamine(anhydrous)N-Acetylmuramyl-tetrapeptide L,D-carboxypeptidase
   N-Acetyl-D-glucosamine(anhydrous)N-Acetylmuramyl-tetrapeptide + H2O → D-Alanine + N-Acetyl-D-glucosamine(anhydrous)N-Acetylmuramyl-tripeptide  (cytosol)
   Genes: WP_050462561.1

17. N-Acetyl-D-glucosamine(anhydrous)N-Acetylmuramyl-tripeptide amidase
   N-Acetyl-D-glucosamine(anhydrous)N-Acetylmuramyl-tripeptide + H2O → L-alanine-D-glutamate-meso-2,6-diaminoheptanedioate + N-Acetyl-D-glucosamine(anhydrous)N-Acetylmuramic acid  (cytosol)
   Genes: WP_050461485.1

18. N-Acetyl-D-glucosamine(anhydrous)N-Acetylmuramyl-tripeptide beta -1,4-N-acetylglucosaminidase
   N-Acetyl-D-glucosamine(anhydrous)N-Acetylmuramyl-tripeptide + H2O → N-Acetyl-D-glucosamine + 1,6-anhydrous-N-Acetylmuramyl-tripeptide  (cytosol)
   Genes: WP_050465459.1

19. Anhydrous-N-Acetylmuramyl-tripeptide amidase
   1,6-anhydrous-N-Acetylmuramyl-tripeptide + H2O → L-alanine-D-glutamate-meso-2,6-diaminoheptanedioate + 1,6-anhydrous-N-Acetylmuramate  (cytosol)
   Genes: WP_050461485.1

20. N-Acetyl-D-glucosamine(anhydrous)N-Acetylmuramyl-tetrapeptide beta -1,4-N-acetylglucosaminidase
   N-Acetyl-D-glucosamine(anhydrous)N-Acetylmuramyl-tetrapeptide + H2O → N-Acetyl-D-glucosamine + 1,6-anhydrous-N-Acetylmuramyl-tetrapeptide  (cytosol)
   Genes: WP_050465459.1

21. Anhydrous-N-Acetylmuramyl-tetrapeptide amidase
   1,6-anhydrous-N-Acetylmuramyl-tetrapeptide + H2O → L-alanine-D-glutamate-meso-2,6-diaminoheptanedioate-D-alanine + 1,6-anhydrous-N-Acetylmuramate  (cytosol)
   Genes: WP_050461485.1

22. Anhydrous-N-Acetylmuramyl-tetrapeptide L,D-carboxypeptidase
   1,6-anhydrous-N-Acetylmuramyl-tetrapeptide + H2O → D-Alanine + 1,6-anhydrous-N-Acetylmuramyl-tripeptide  (cytosol)
   Genes: WP_050462561.1

23. Murein D,D-endopeptidase (murein4px4p) (periplasm)
   H2O + Two disacharide linked murein units, tetrapeptide corsslinked tetrapeptide (A2pm->D-ala) (middle of chain) → Two linked disacharide tetrapeptide murein units (uncrosslinked, middle of chain)  (periplasm)
   Genes: WP_050462691.1 or WP_050465798.1

24. Murein lytic transglycosylase (murein4p4p) (periplasm)
   Two linked disacharide tetrapeptide murein units (uncrosslinked, middle of chain) → 2 N-Acetyl-D-glucosamine(anhydrous)N-Acetylmuramyl-tetrapeptide  (periplasm)
   Genes: WP_050462773.1 or WP_050463344.1 or WP_050464431.1 or WP_050464558.1 or WP_083438853.1 or WP_083438860.1

25. Murein L,D-endopeptidase (murein3px3p) (periplasm)
   H2O + Two disacharide linked murein units, tripeptide crosslinked tripeptide (A2pm->A2pm) (middle of chain) → Two linked disacharide tripeptide murein units (uncrosslinked, middle of chain)  (periplasm)
   Genes: WP_050460588.1 or WP_050461515.1 or WP_050464646.1 or WP_050464648.1 or WP_083438879.1 or WP_083438896.1

26. Murein lytic transglycosylase (murein3p3p) (periplasm)
   Two linked disacharide tripeptide murein units (uncrosslinked, middle of chain) → 2 N-Acetyl-D-glucosamine(anhydrous)N-Acetylmuramyl-tripeptide  (periplasm)
   Genes: WP_050462773.1 or WP_050463344.1 or WP_050464431.1 or WP_050464558.1 or WP_083438853.1 or WP_083438860.1

27. N-Acetyl-D-glucosamine(anhydrous)N-Acetylmuramyl-tripeptide amidase (periplasm)
   N-Acetyl-D-glucosamine(anhydrous)N-Acetylmuramyl-tripeptide + H2O → L-alanine-D-glutamate-meso-2,6-diaminoheptanedioate + N-Acetyl-D-glucosamine(anhydrous)N-Acetylmuramic acid  (periplasm)
   Genes: WP_050462408.1

28. Tripeptide (LalaDgluMdap) transport via ABC system (periplasm)
   ATP [cytosol] + H2O [cytosol] + L-alanine-D-glutamate-meso-2,6-diaminoheptanedioate [periplasm] → L-alanine-D-glutamate-meso-2,6-diaminoheptanedioate [cytosol] + ADP [cytosol] + H+ [cytosol] + Phosphate [cytosol]

29. GlcNAc-anhMurNAc tripeptide transport in via proton symport (periplasm)
   N-Acetyl-D-glucosamine(anhydrous)N-Acetylmuramyl-tripeptide [periplasm] + H+ [periplasm] → N-Acetyl-D-glucosamine(anhydrous)N-Acetylmuramyl-tripeptide [cytosol] + H+ [cytosol]
   Genes: WP_050464118.1

30. Murein L,D-endopeptidase (murein5px3p) (periplasm)
   H2O + Two disacharide linked murein units, pentapeptide corsslinked tripeptide (A2pm->A2pm) (middle of chain) → Two linked disacharide pentapeptide and tripeptide murein units (uncrosslinked, middle of chain)  (periplasm)
   Genes: WP_050460588.1 or WP_050461515.1 or WP_050464646.1 or WP_050464648.1 or WP_083438879.1 or WP_083438896.1

31. Murein lytic transglycosylase (murein4p3p) (periplasm)
   Two linked disacharide tetrapeptide and tripeptide murein units (uncrosslinked, middle of chain) → N-Acetyl-D-glucosamine(anhydrous)N-Acetylmuramyl-tripeptide + N-Acetyl-D-glucosamine(anhydrous)N-Acetylmuramyl-tetrapeptide  (periplasm)
   Genes: WP_050462773.1 or WP_050463344.1 or WP_050464431.1 or WP_050464558.1 or WP_083438853.1 or WP_083438860.1

Genes: WP_050462561.1, WP_050461485.1, WP_050462408.1, WP_050465459.1, WP_050464118.1, WP_050463228.1, WP_050462691.1, WP_050465798.1, WP_050460588.1, WP_050461515.1, WP_050464646.1, WP_050464648.1, WP_083438879.1, WP_083438896.1, WP_050462773.1, WP_050463344.1, WP_050464431.1, WP_050464558.1, WP_083438853.1, WP_083438860.1, WP_050463236.1

Subsystem: Murein Recycling